# Cytoskeleton organisation > nuclear dynamics > nuclear movement > SUN-WIP cytoskeleton-nucleoskeleton-linker complex > inner nuclear envelope component Cter-SUN

Organism: Oryza alta
Source: MapMan bin assignment (PLAZA 5.0)

Genes assigned to this bin (4):
GWHGAZTO040194, GWHGAZTO033660, GWHGAZTO054354, GWHGAZTO082667

Identifier: 20.4.2.1.1
Parent bin: Cytoskeleton organisation > nuclear dynamics > nuclear movement > SUN-WIP cytoskeleton-nucleoskeleton-linker complex
